L-tryptophan biosynthesis in Pseudopedobacter saltans DSM 12145

Class: Amino-acid biosynthesis. Proteins placed by automatic annotation (unreviewed entries).

Sub-pathway: L-tryptophan from chorismate
Step 2 of 5: anthranilate phosphoribosyltransferase (EC 2.4.2.18). Genes: trpD (Pedsa_1398, F0S4H3)
  N-(5-phospho-beta-D-ribosyl)anthranilate + diphosphate = 5-phospho-alpha-D-ribose 1-diphosphate + anthranilate [RHEA:11768]
Step 3 of 5: phosphoribosylanthranilate isomerase (EC 5.3.1.24). Genes: trpF (Pedsa_1397, F0S4H2)
  N-(5-phospho-beta-D-ribosyl)anthranilate = 1-(2-carboxyphenylamino)-1-deoxy-D-ribulose 5-phosphate [RHEA:21540]
Step 4 of 5: indole-3-glycerol-phosphate synthase (EC 4.1.1.48). Genes: trpC (Pedsa_2854, F0S8C9)
  1-(2-carboxyphenylamino)-1-deoxy-D-ribulose 5-phosphate + H(+) = (1S,2R)-1-C-(indol-3-yl)glycerol 3-phosphate + CO2 + H2O [RHEA:23476]
Step 5 of 5: tryptophan synthase (EC 4.2.1.20). Genes: trpA (Pedsa_1395, F0S4H0), trpB (Pedsa_1396, F0S4H1), trpB (Pedsa_0536, F0S6P0)
  (1S,2R)-1-C-(indol-3-yl)glycerol 3-phosphate + L-serine = D-glyceraldehyde 3-phosphate + L-tryptophan + H2O [RHEA:10532]
